Organism: Asparagus officinalis

Inferred computationally, by protein orthology, from the curated rice pathway; names of forms and residue numbers follow that pathway's proteins.

Steps in order:

1. S-methyl-L-methionine+L-homocysteine->L-methionine
Inputs: LHCYS + SMM
Outputs: L-Met
Location: cytosol
Catalyst: homocysteine S-methyltransferase, S-adenosylmethionine-homocysteine S-methyltransferase activity (EC 2.1.1.10)
Where:
  LHCYS = L-homocysteine
  SMM = S-methyl-L-methionine zwitterion
  L-Met = L-methionine zwitterion
  homocysteine S-methyltransferase = any of LOC109833766, LOC109832995
Follows, from another pathway: cystathionine beta-lyase
Leads to: step 2

2. Methionine S-methyltransferase
Inputs: L-Met + AdoMet
Outputs: AdoHcy + SMM
Location: cytosol
Catalyst: LOC109837946, methionine S-methyltransferase activity (EC 2.1.1.12)
Where:
  AdoMet = S-adenosyl-L-methionine zwitterion
  AdoHcy = S-adenosyl-L-homocysteine zwitterion
Leads to: step 1

Members (3): LOC109832995, LOC109833766, LOC109837946

Name of the pathway: S-methylmethionine cycle
Plant Reactome R-AOF-1119349; GO: S-methylmethionine cycle (GO:0033528)

Parent pathway: Amino acid metabolism